A KEGG organism pathway
Organism: Anoxybacteroides amylolyticum (Prokaryotes > Bacteria > Bacilli > Anoxybacteroides)
The steps and any description are KEGG's general ones. This genome's genes are matched to them by orthology.

Reaction sequence 1:
1) D-Glucose 1-phosphate => dTDP-glucose. dTTP + D-Glucose 1-phosphate <=> Diphosphate + dTDP-glucose (R02328, EC 2.7.7.24). Catalysed by glucose-1-phosphate thymidylyltransferase: rfbA (GFC30_454), GFC30_521.
2) dTDP-glucose => dTDP-4-oxo-6-deoxy-D-glucose. dTDP-glucose <=> dTDP-4-oxo-6-deoxy-D-glucose + H2O (R06513, EC 4.2.1.46). Catalysed by dTDP-glucose 4,6-dehydratase: rfbB (GFC30_456), rfbB (GFC30_523).
3) dTDP-4-oxo-6-deoxy-D-glucose <=> dTDP-4-dehydro-beta-L-rhamnose (R06514, EC 5.1.3.13). Catalysed by dTDP-4-dehydrorhamnose 3,5-epimerase: rfbC (GFC30_455), rfbC (GFC30_522).
4) dTDP-4-dehydro-beta-L-rhamnose => dTDP-L-rhamnose. dTDP-L-rhamnose + NADP+ <=> dTDP-4-dehydro-beta-L-rhamnose + NADPH + H+ (R02777, EC 1.1.1.133). Catalysed by dTDP-4-dehydrorhamnose reductase: rfbD (GFC30_457), rfbD (GFC30_524).

Further reactions:
D-Glucose 1-phosphate <=> D-Glucose 6-phosphate (R08639, EC 5.4.2.2). Catalysed by phosphoglucomutase: pgcA (GFC30_955).
1D-myo-Inositol 3-phosphate => myo-Inositol. 1D-myo-Inositol 3-phosphate + H2O <=> myo-Inositol + Orthophosphate (R01187, EC 3.1.3.25). Catalysed by myo-inositol-1(or 4)-monophosphatase: GFC30_1366.
D-Glucose => D-Glucose 6-phosphate. ATP + D-Glucose <=> ADP + D-Glucose 6-phosphate (R00299, EC 2.7.1.2). Catalysed by glucokinase: glcK (GFC30_2637).

This pathway is Streptomycin biosynthesis - Anoxybacteroides amylolyticum.
KEGG pathway aamy00521
Class: Metabolism > Biosynthesis of other secondary metabolites

Modules complete in this genome:
dTDP-L-Rha biosynthesis, Glc-1P => dTDP-L-Rha (M00793)
